A KEGG organism pathway
Organism: Gymnogyps californianus (California condor) (Eukaryotes > Animals > Birds > Accipitriformes)
Genes are placed on KEGG's reference pathway by orthology. The organism may not use every step.

Genes
* NEU4 (127020299): sialidase-4 [K12357; EC 3.2.1.18]
* NEU2 (127020385): sialidase-2 [K12357; EC 3.2.1.18]
* NEU3 (127021782): sialidase-3 isoform X1 [K12357; EC 3.2.1.18]
* GLB1 (127012680): beta-galactosidase [K12309; EC 3.2.1.23]
* HEXA (127020856): beta-hexosaminidase subunit alpha [K12373; EC 3.2.1.52]
* HEXB (127027120): beta-hexosaminidase subunit beta [K12373; EC 3.2.1.52]
* HEXD (127024220): hexosaminidase D isoform X1 [K14459; EC 3.2.1.52]
* MAN2C1 (127020464): LOW QUALITY PROTEIN: alpha-mannosidase 2C1 [K01191; EC 3.2.1.24]
* MAN2B2 (127015922): epididymis-specific alpha-mannosidase isoform X1 [K12312; EC 3.2.1.24]
* MANBA (127015777): beta-mannosidase [K01192; EC 3.2.1.25]
* ENGASE (127024186): cytosolic endo-beta-N-acetylglucosaminidase [K01227; EC 3.2.1.96]
* FUCA2 (127014516): plasma alpha-L-fucosidase [K01206; EC 3.2.1.51]
* FUCA1 (127024962): tissue alpha-L-fucosidase [K01206; EC 3.2.1.51]
* AGA (127015564): N(4)-(beta-N-acetylglucosaminyl)-L-asparaginase [K01444; EC 3.5.1.26]
* 127026885: LOW QUALITY PROTEIN: lysosomal acid glucosylceramidase-like [K01201; EC 3.2.1.45]
* GBA1 (127026958): LOW QUALITY PROTEIN: lysosomal acid glucosylceramidase [K01201; EC 3.2.1.45]

This pathway is Other glycan degradation - Gymnogyps californianus (California condor).
KEGG pathway gcl00511
Class: Metabolism > Glycan biosynthesis and metabolism
